NAD(+) biosynthesis in Epilithonimonas bovis DSM 19482

Class: Cofactor biosynthesis. Proteins placed by automatic annotation (unreviewed entries).

Sub-pathway: iminoaspartate from L-aspartate (oxidase route)
Step 1 of 1: L-aspartate oxidase (EC 1.4.3.16). Genes: SAMN05660493_00116 (A0A1U7PRC9)
  L-aspartate + O2 = iminosuccinate + H2O2 [RHEA:25876]

Sub-pathway: nicotinate D-ribonucleotide from nicotinate
Step 1 of 1: nicotinate phosphoribosyltransferase (EC 6.3.4.21). Genes: pncB (SAMN05660493_00535, A0A1U7PVR7)
  5-phospho-alpha-D-ribose 1-diphosphate + nicotinate + ATP + H2O = nicotinate beta-D-ribonucleotide + ADP + phosphate + diphosphate [RHEA:36163]

Sub-pathway: quinolinate from iminoaspartate
Step 1 of 1: quinolinate synthase (EC 2.5.1.72). Genes: nadA (SAMN05660493_01922, A0A1U7PZ74)
  iminosuccinate + dihydroxyacetone phosphate = quinolinate + phosphate + 2 H2O + H(+) [RHEA:25888]

Sub-pathway: nicotinate D-ribonucleotide from quinolinate
Step 1 of 1: nicotinate-nucleotide diphosphorylase (carboxylating) (EC 2.4.2.19). Genes: SAMN05660493_00117 (A0A1U7PUF8)
  nicotinate beta-D-ribonucleotide + CO2 + diphosphate = quinolinate + 5-phospho-alpha-D-ribose 1-diphosphate + 2 H(+) [RHEA:12733]

Sub-pathway: deamido-NAD(+) from nicotinate D-ribonucleotide
Step 1 of 1: nicotinate-nucleotide adenylyltransferase (EC 2.7.7.18). Genes: nadD (SAMN05660493_03148, A0A1U7Q167)
  nicotinate beta-D-ribonucleotide + ATP + H(+) = deamido-NAD(+) + diphosphate [RHEA:22860]

Sub-pathway: NAD(+) from deamido-NAD(+) (ammonia route)
Step 1 of 1: NAD(+) synthase (EC 6.3.1.5). Genes: SAMN05660493_01144 (A0A1U7PWV7)
  deamido-NAD(+) + NH4(+) + ATP = AMP + diphosphate + NAD(+) + H(+) [RHEA:21188]
